Protein lipoylation via exogenous pathway in Formosa sediminum

Class: Protein modification. Proteins placed by automatic annotation (unreviewed entries).

Sub-pathway: protein N(6)-(lipoyl)lysine from lipoate
Step 1 of 2: lipoate--protein ligase (EC 6.3.1.20). Genes: FNB79_04110 (A0A516GNX2)
  L-lysyl-[lipoyl-carrier protein] + (R)-lipoate + ATP = N(6)-[(R)-lipoyl]-L-lysyl-[lipoyl-carrier protein] + AMP + diphosphate + H(+) [RHEA:49288]
